Organism: Streptomyces triticiradicis. Proteins placed by automatic annotation (unreviewed entries).

Sub-pathway: IMP from 5-formamido-1-(5-phospho-D-ribosyl)imidazole-4-carboxamide
Step 1 of 1: IMP cyclohydrolase (EC 3.5.4.10); phosphoribosylaminoimidazolecarboxamide formyltransferase (EC 2.1.2.3). Genes: purH (F8144_11375, A0A7J5DJ05)
  IMP + H2O = 5-formamido-1-(5-phospho-D-ribosyl)imidazole-4-carboxamide [RHEA:18445]
  (6R)-10-formyltetrahydrofolate + 5-amino-1-(5-phospho-beta-D-ribosyl)imidazole-4-carboxamide = 5-formamido-1-(5-phospho-D-ribosyl)imidazole-4-carboxamide + (6S)-5,6,7,8-tetrahydrofolate [RHEA:22192]

Sub-pathway: N(1)-(5-phospho-D-ribosyl)glycinamide from 5-phospho-alpha-D-ribose 1-diphosphate
Step 1 of 2: amidophosphoribosyltransferase (EC 2.4.2.14). Genes: purF (F8144_38700, A0A7J5D4F2)
  5-phospho-beta-D-ribosylamine + L-glutamate + diphosphate = 5-phospho-alpha-D-ribose 1-diphosphate + L-glutamine + H2O [RHEA:14905]
Step 2 of 2: phosphoribosylamine--glycine ligase (EC 6.3.4.13). Genes: purD (F8144_38795, A0A7J5D631)
  5-phospho-beta-D-ribosylamine + glycine + ATP = N(1)-(5-phospho-beta-D-ribosyl)glycinamide + ADP + phosphate + H(+) [RHEA:17453]

Sub-pathway: N(2)-formyl-N(1)-(5-phospho-D-ribosyl)glycinamide from N(1)-(5-phospho-D-ribosyl)glycinamide (10-formyl THF route)
Step 1 of 1: phosphoribosylglycinamide formyltransferase 1 (EC 2.1.2.2). Genes: purN (F8144_11380, A0A7J5DJ30)
  N(1)-(5-phospho-beta-D-ribosyl)glycinamide + (6R)-10-formyltetrahydrofolate = N(2)-formyl-N(1)-(5-phospho-beta-D-ribosyl)glycinamide + (6S)-5,6,7,8-tetrahydrofolate + H(+) [RHEA:15053]

Sub-pathway: 5-amino-1-(5-phospho-D-ribosyl)imidazole from N(2)-formyl-N(1)-(5-phospho-D-ribosyl)glycinamide
Step 1 of 2: phosphoribosylformylglycinamidine synthase (EC 6.3.5.3). Genes: purS (F8144_38735, A0A7J5D4X8), purL (F8144_38725, A0A7J5D6I9)
  N(2)-formyl-N(1)-(5-phospho-beta-D-ribosyl)glycinamide + L-glutamine + ATP + H2O = 2-formamido-N(1)-(5-O-phospho-beta-D-ribosyl)acetamidine + L-glutamate + ADP + phosphate + H(+) [RHEA:17129]
Step 1 of 2: phosphoribosylformylglycinamidine synthase (EC 6.3.5.3); glutaminase (EC 3.5.1.2). Genes: purQ (F8144_38730, A0A7J5D3Y3)
  N(2)-formyl-N(1)-(5-phospho-beta-D-ribosyl)glycinamide + L-glutamine + ATP + H2O = 2-formamido-N(1)-(5-O-phospho-beta-D-ribosyl)acetamidine + L-glutamate + ADP + phosphate + H(+) [RHEA:17129]
  L-glutamine + H2O = L-glutamate + NH4(+) [RHEA:15889]
Step 2 of 2: phosphoribosylformylglycinamidine cyclo-ligase (EC 6.3.3.1). Genes: purM (F8144_38695, A0A7J5D3X8)
  2-formamido-N(1)-(5-O-phospho-beta-D-ribosyl)acetamidine + ATP = 5-amino-1-(5-phospho-beta-D-ribosyl)imidazole + ADP + phosphate + H(+) [RHEA:23032]

Sub-pathway: 5-amino-1-(5-phospho-D-ribosyl)imidazole-4-carboxylate from 5-amino-1-(5-phospho-D-ribosyl)imidazole (N5-CAIR route)
Step 1 of 2: 5-(carboxyamino)imidazole ribonucleotide synthase (EC 6.3.4.18). Genes: purK (F8144_23090, A0A7J5DCU2)
  5-amino-1-(5-phospho-beta-D-ribosyl)imidazole + hydrogencarbonate + ATP = 5-carboxyamino-1-(5-phospho-D-ribosyl)imidazole + ADP + phosphate + 2 H(+) [RHEA:19317]
Step 2 of 2: 5-(carboxyamino)imidazole ribonucleotide mutase (EC 5.4.99.18). Genes: purE (F8144_23085, A0A7J5DCJ3)
  5-carboxyamino-1-(5-phospho-D-ribosyl)imidazole + H(+) = 5-amino-1-(5-phospho-D-ribosyl)imidazole-4-carboxylate [RHEA:13193]

Sub-pathway: 5-amino-1-(5-phospho-D-ribosyl)imidazole-4-carboxamide from 5-amino-1-(5-phospho-D-ribosyl)imidazole-4-carboxylate
Step 1 of 2: phosphoribosylaminoimidazolesuccinocarboxamide synthase (EC 6.3.2.6). Genes: purC (F8144_38780, A0A7J5D401)
  5-amino-1-(5-phospho-D-ribosyl)imidazole-4-carboxylate + L-aspartate + ATP = (2S)-2-[5-amino-1-(5-phospho-beta-D-ribosyl)imidazole-4-carboxamido]succinate + ADP + phosphate + 2 H(+) [RHEA:22628]
Step 2 of 2: adenylosuccinate lyase (EC 4.3.2.2). Genes: purB (F8144_17530, A0A7J5DF76)
  N(6)-(1,2-dicarboxyethyl)-AMP = fumarate + AMP [RHEA:16853]
  (2S)-2-[5-amino-1-(5-phospho-beta-D-ribosyl)imidazole-4-carboxamido]succinate = 5-amino-1-(5-phospho-beta-D-ribosyl)imidazole-4-carboxamide + fumarate [RHEA:23920]
Step 2 of 2: adenylosuccinate lyase (EC 4.3.2.2). Genes: F8144_19015 (A0A7J5DGD5)
  (2S)-2-[5-amino-1-(5-phospho-beta-D-ribosyl)imidazole-4-carboxamido]succinate = 5-amino-1-(5-phospho-beta-D-ribosyl)imidazole-4-carboxamide + fumarate [RHEA:23920]
  N(6)-(1,2-dicarboxyethyl)-AMP = fumarate + AMP [RHEA:16853]

Sub-pathway: formate from 10-formyl-5,6,7,8-tetrahydrofolate
Step 1 of 1: formyltetrahydrofolate deformylase (EC 3.5.1.10). Genes: purU (F8144_12525, A0A7J5DIF7)
  (6R)-10-formyltetrahydrofolate + H2O = (6S)-5,6,7,8-tetrahydrofolate + formate + H(+) [RHEA:19833]

Pathway: IMP biosynthesis via de novo pathway (purine metabolism) in Streptomyces triticiradicis.
